EMBL GEMs Hyphomonas neptunium ATCC 15444: Purine and Pyrimidine Biosynthesis
Organism: Hyphomonas neptunium ATCC 15444
19 reactions and 19 genes.
The model file names no subsystems; reactions are grouped by the subsystem or pathway that their identifiers have in BiGG, VMH, KEGG or MetaCyc, so a group may be only a fragment of its pathway.

- L-Aspartate + GTP + IMP → N6-(1,2-Dicarboxyethyl)-AMP + GDP + 2 H+ + Phosphate in the cytosol. Adenylosuccinate synthase (EC 6.3.4.4), encoded by WP_011648096.1.
- N6-(1,2-Dicarboxyethyl)-AMP ⇌ AMP + Fumarate in the cytosol. Adenylsuccinate lyase (EC 4.3.2.2), encoded by WP_011646969.1.
- (S)-2-[5-Amino-1-(5-phospho-D-ribosyl)imidazole-4-carboxamido]succinate ⇌ 5-Amino-1-(5-Phospho-D-ribosyl)imidazole-4-carboxamide + Fumarate in the cytosol. Adenylosuccinate lyase (EC 4.3.2.2), encoded by WP_011646969.1.
- 10-Formyltetrahydrofolate + 5-Amino-1-(5-Phospho-D-ribosyl)imidazole-4-carboxamide ⇌ 5-Formamido-1-(5-phospho-D-ribosyl)imidazole-4-carboxamide + 5,6,7,8-Tetrahydrofolate in the cytosol. Phosphoribosylaminoimidazolecarboxamide formyltransferase (EC 2.1.2.3), encoded by WP_011648340.1.
- H2O + IMP ⇌ 5-Formamido-1-(5-phospho-D-ribosyl)imidazole-4-carboxamide in the cytosol. IMP cyclohydrolase (EC 3.5.4.10), encoded by WP_011648340.1.
- 10-Formyltetrahydrofolate + N1-(5-Phospho-D-ribosyl)glycinamide ⇌ N2-Formyl-N1-(5-phospho-D-ribosyl)glycinamide + H+ + 5,6,7,8-Tetrahydrofolate in the cytosol. Phosphoribosylglycinamide formyltransferase (EC 2.1.2.2), encoded by WP_011647257.1.
- L-Aspartate + Carbamoyl phosphate → N-Carbamoyl-L-aspartate + H+ + Phosphate in the cytosol. Aspartate carbamoyltransferase (EC 2.1.3.2), encoded by WP_011647295.1.
- (S)-Dihydroorotate + H2O ⇌ N-Carbamoyl-L-aspartate + H+ in the cytosol. Dihydroorotase (EC 3.5.2.3), encoded by WP_011645434.1 or WP_011645889.1 or WP_011647296.1.
- ATP + L-Glutamine + H2O + UTP → ADP + CTP + L-Glutamate + 2 H+ + Phosphate in the cytosol. CTP synthase (glutamine) (EC 6.3.4.2), encoded by WP_011646798.1.
- (S)-Dihydroorotate + O2 → Hydrogen peroxide + Orotate in the cytosol. Dihydoorotic acid dehydrogenase  irreversible (EC 1.3.99.11), no gene assigned.
- Orotidine 5'-phosphate + Diphosphate ⇌ Orotate + 5-Phospho-alpha-D-ribose 1-diphosphate in the cytosol. Orotate phosphoribosyltransferase (EC 2.4.2.10), encoded by WP_011645901.1.
- L-Glutamine + H2O + 5-Phospho-alpha-D-ribose 1-diphosphate → L-Glutamate + Diphosphate + 5-Phospho-beta-D-ribosylamine in the cytosol. Glutamine phosphoribosyldiphosphate amidotransferase (EC 2.4.2.14), encoded by WP_011645745.1.
- ATP + Glycine + 5-Phospho-beta-D-ribosylamine ⇌ ADP + N1-(5-Phospho-D-ribosyl)glycinamide + H+ + Phosphate in the cytosol. Phosphoribosylglycinamide synthase (EC 6.3.4.13), encoded by WP_011645949.1 or WP_011647256.1.
- H2O + IMP + Nicotinamide adenine dinucleotide → H+ + Nicotinamide adenine dinucleotide - reduced + Xanthosine 5'-phosphate in the cytosol. IMP dehydrogenase (EC 1.1.1.205), encoded by WP_011646808.1 or WP_011647639.1.
- ATP + Ammonium + Xanthosine 5'-phosphate → AMP + GMP + 2 H+ + Diphosphate in the cytosol. GMP synthase (EC 6.3.5.2), encoded by WP_011646812.1.
- ATP + L-Glutamine + H2O + Xanthosine 5'-phosphate → AMP + L-Glutamate + GMP + 2 H+ + Diphosphate in the cytosol. GMP synthase (EC 6.3.5.2), encoded by WP_011646812.1 or WP_083759136.1.
- H+ + Orotidine 5'-phosphate → CO2 + UMP in the cytosol. Orotidine-5'-phosphate decarboxylase (EC 4.1.1.23), encoded by WP_011645162.1.
- ATP + 2-(Formamido)-N1-(5-phospho-D-ribosyl)acetamidine → ADP + 5-amino-1-(5-phospho-D-ribosyl)imidazole + 2 H+ + Phosphate in the cytosol. Phosphoribosylaminoimidazole synthase (EC 6.3.3.1), encoded by WP_011647256.1.
- 5-amino-1-(5-phospho-D-ribosyl)imidazole-4-carboxylate + L-Aspartate + ATP → (S)-2-[5-Amino-1-(5-phospho-D-ribosyl)imidazole-4-carboxamido]succinate + ADP + H+ + Phosphate in the cytosol. Phosphoribosylaminoimidazolesuccinocarboxamide synthase (EC 6.3.2.6), encoded by WP_011647592.1.